Organism: Natranaerobius thermophilus JW/NM-WN-LF. Proteins placed by automatic annotation (unreviewed entries).

Other members. Genes: Nther_2438 (B2A0X4)

Pathway: Fe-Mo cofactor biosynthesis (cofactor biosynthesis) in Natranaerobius thermophilus JW/NM-WN-LF.
